Organism: Actinosynnema mirum DSM 43827. Proteins placed by automatic annotation (unreviewed entries).

Member: phosphatidylglycerol--prolipoprotein diacylglyceryl transferase (EC 2.5.1.145). Genes: lgt (Amir_5699, C6WCC6)
  L-cysteinyl-[prolipoprotein] + a 1,2-diacyl-sn-glycero-3-phospho-(1'-sn-glycerol) = an S-1,2-diacyl-sn-glyceryl-L-cysteinyl-[prolipoprotein] + sn-glycerol 1-phosphate + H(+) [RHEA:56712]

Pathway: lipoprotein biosynthesis (diacylglyceryl transfer) (protein modification) in Actinosynnema mirum DSM 43827.
